# MRPL48
Organism: Homo sapiens
Evidence: text mining, prediction, high-throughput screens or automatic expansion of pathway diagrams; not curated as such by hand
Identifier: Q96GC5
Protein name: Large ribosomal subunit protein mL48

Text-mined or predicted regulation:
Transcription factors without a cited paper, each regulates transcription of MRPL48: CEBPA, E2F1, ESR1, ETS1, FOS, GATA3, HNF4A, MITF, RUNX1, STAT1, TFAP2C [PAZAR, DoRothEA confidence D]; E2F5, ETV1, HINFP, IRF9, KLF13, MBD1, NR2C2, ZBTB11, ZNF197, ZNF318, ZNF589, ZNF592, ZNF644 [ReMap, DoRothEA confidence D]; JUND, MYC, TAF1 [ENCODE-proximal]